# Protein homeostasis > proteolysis > serine-type peptidase activities > S9-class plastidial glutamyl peptidase (CGEP)

Organism: Spirodela polyrhiza
Source: MapMan bin assignment (MapMan store resource 545)

Genes assigned to this bin (1):
- spipo3g0024300

Identifier: 19.4.2.10
Parent bin: Protein homeostasis > proteolysis > serine-type peptidase activities
